Entner-Doudoroff pathway in Pandoraea anapnoica

Class: Carbohydrate metabolism. Proteins placed by automatic annotation (unreviewed entries).

Member: phosphogluconate dehydratase (EC 4.2.1.12). Genes: edd (PAN31117_02902, A0A5E5A598), edd (PAN31117_04008, A0A5E5ACG2)
  6-phospho-D-gluconate = 2-dehydro-3-deoxy-6-phospho-D-gluconate + H2O [RHEA:17277]
